One subsystem of AGORA2 Streptomyces massiliensis AP10, a genome-scale metabolic model of Streptomyces massiliensis AP10, version 2.01: 40 reactions and 52 genes.

1. (R)-2,3-Dihydroxy-3-methylpentanoate:NADP+ oxidoreductase, EC 1.1.1.86
   (R)-2,3-Dihydroxy-3-methylpentanoate + NADP+ <=> (R)-3-Hydroxy-3-methyl-2-oxopentanoate + H+ + NADPH  (cytosol)
   Genes: Streptomyces_massiliensis_AP10.RAST.CDS.455

2. (S)-2-Aceto-2-hydroxybutanoate isomerase, EC 1.1.1.86, 5.4.99.3
   (S)-2-Aceto-2-hydroxybutanoate <=> (R)-3-Hydroxy-3-methyl-2-oxopentanoate  (cytosol)
   Genes: Streptomyces_massiliensis_AP10.RAST.CDS.455

3. (S)-2-methylbutanoyl-CoA:enzyme N6-(dihydrolipoyl)lysine S-(2-methylbutanoyl)transferase, EC 2.3.1.168
   2-methylbutanoyl-CoA(4-) + dihydrolipoamide <=> S-(2-Methylbutanoyl)-dihydrolipoamide + CoA  (cytosol)
   Genes: Streptomyces_massiliensis_AP10.RAST.CDS.7161 or Streptomyces_massiliensis_AP10.RAST.CDS.6471

4. 3-methylbutanoyl-CoA:enzyme N6-(dihydrolipoyl)lysine, EC 2.3.1.168
   dihydrolipoamide + Isovaleryl-CoA <=> S-(2-Methylbutanoyl)-dihydrolipoamide + CoA  (cytosol)
   Genes: Streptomyces_massiliensis_AP10.RAST.CDS.7161 or Streptomyces_massiliensis_AP10.RAST.CDS.6471

5. LPAMMBT2, EC 1.2.4.4
   2-Methyl-1-hydroxybutyl-TPP + lipoamide <=> S-(2-Methylbutanoyl)-dihydrolipoamide + Thiamine diphosphate  (cytosol)
   Genes: unknown gene and Streptomyces_massiliensis_AP10.RAST.CDS.3240

6. Branched-chain alpha-keto acid dehydrogenase, E1 component, beta subunit (EC 1.2.4.4)
   3-methyl-2-oxobutanoate + H+ + Thiamine diphosphate => 2-Methyl-1-hydroxypropyl-TPP + CO2  (cytosol)
   Genes: unknown gene and Streptomyces_massiliensis_AP10.RAST.CDS.3240

7. LPAMMPT, EC 1.2.4.4
   2-Methyl-1-hydroxypropyl-TPP + lipoamide <=> S-(2-Methylpropanoyl)-dihydrolipoamide + Thiamine diphosphate  (cytosol)
   Genes: Streptomyces_massiliensis_AP10.RAST.CDS.3240 and unknown gene

8. 2-methylpropanoyl-coa[c]:enzyme N6-(dihydrolipoyl)lysine, EC 2.3.1.168
   dihydrolipoamide + isobutyryl-CoA(4-) <=> S-(2-Methylpropanoyl)-dihydrolipoamide + CoA  (cytosol)
   Genes: Streptomyces_massiliensis_AP10.RAST.CDS.6471 or Streptomyces_massiliensis_AP10.RAST.CDS.7161

9. 3 methyl 2 oxopentanoate decarboxylase, EC 1.2.4.4
   3-methyl-2-oxopentanoate + H+ + Thiamine diphosphate => 2-Methyl-1-hydroxybutyl-TPP + CO2  (cytosol)
   Genes: Streptomyces_massiliensis_AP10.RAST.CDS.3240 and unknown gene

10. 4-methyl-2-oxopentanoate decarboxylase, EC 1.2.4.4
   4-methyl-2-oxopentanoate + H+ + Thiamine diphosphate => 3-Methyl-1-hydroxybutyl-TPP + CO2  (cytosol)
   Genes: Streptomyces_massiliensis_AP10.RAST.CDS.3240 and unknown gene

11. LPAMMBT, EC 1.2.4.4
   3-Methyl-1-hydroxybutyl-TPP + lipoamide <=> S-(3-Methylbutanoyl)-dihydrolipoamide + Thiamine diphosphate  (cytosol)
   Genes: unknown gene and Streptomyces_massiliensis_AP10.RAST.CDS.3240

12. (S)-2-Aceto-2-hydroxybutanoate pyruvate-lyase (carboxylating), EC 2.2.1.6
   2-Oxobutanoate + Hydroxy ethyl Thiamin diphosphate <=> (S)-2-Aceto-2-hydroxybutanoate + Thiamine diphosphate  (cytosol)
   Genes: (Streptomyces_massiliensis_AP10.RAST.CDS.453 or Streptomyces_massiliensis_AP10.RAST.CDS.7266) and Streptomyces_massiliensis_AP10.RAST.CDS.454

13. pyruvatethiamin diphosphate acetaldehydetransferase, EC 2.2.1.6
   H+ + Pyruvate + Thiamine diphosphate => CO2 + Hydroxy ethyl Thiamin diphosphate  (cytosol)
   Genes: ((Streptomyces_massiliensis_AP10.RAST.CDS.453 or Streptomyces_massiliensis_AP10.RAST.CDS.7266) and Streptomyces_massiliensis_AP10.RAST.CDS.454) or Streptomyces_massiliensis_AP10.RAST.CDS.6317 or (Streptomyces_massiliensis_AP10.RAST.CDS.7162 and (Streptomyces_massiliensis_AP10.RAST.CDS.7163 or Streptomyces_massiliensis_AP10.RAST.CDS.6084 or Streptomyces_massiliensis_AP10.RAST.CDS.7425))

14. 2-Acetolactate pyruvate-lyase (carboxylating), EC 2.2.1.6
   (S)-2-Acetolactate + Thiamine diphosphate <=> Hydroxy ethyl Thiamin diphosphate + Pyruvate  (cytosol)
   Genes: Streptomyces_massiliensis_AP10.RAST.CDS.454 and (Streptomyces_massiliensis_AP10.RAST.CDS.453 or Streptomyces_massiliensis_AP10.RAST.CDS.7266)

15. Lipoamide synthase, EC 1.2.4.1
   S-Acetyldihydrolipoamide + Thiamine diphosphate => Hydroxy ethyl Thiamin diphosphate + lipoamide  (cytosol)
   Genes: Streptomyces_massiliensis_AP10.RAST.CDS.6317 or ((Streptomyces_massiliensis_AP10.RAST.CDS.7425 or Streptomyces_massiliensis_AP10.RAST.CDS.6084 or Streptomyces_massiliensis_AP10.RAST.CDS.7163) and Streptomyces_massiliensis_AP10.RAST.CDS.7162)

16. 3-hydroxyisobutyryl-CoA hydrolase, EC 3.1.2.4
   (S)-3-Hydroxyisobutyryl-CoA + H2O => 3-hydroxy-2-methylpropanoate + CoA + H+  (cytosol)
   Genes: Streptomyces_massiliensis_AP10.RAST.CDS.5710

17. 3 hydroxyisobutyrate dehydrogenase, EC 1.1.1.31
   3-hydroxy-2-methylpropanoate + NAD+ => 2-methyl-3-oxopropanoate + H+ + NADH  (cytosol)
   Genes: (Streptomyces_massiliensis_AP10.RAST.CDS.6021 or Streptomyces_massiliensis_AP10.RAST.CDS.4824) or (Streptomyces_massiliensis_AP10.RAST.CDS.4154 or Streptomyces_massiliensis_AP10.RAST.CDS.4155 or Streptomyces_massiliensis_AP10.RAST.CDS.6455 or Streptomyces_massiliensis_AP10.RAST.CDS.6032 or Streptomyces_massiliensis_AP10.RAST.CDS.2907 or Streptomyces_massiliensis_AP10.RAST.CDS.3586 or Streptomyces_massiliensis_AP10.RAST.CDS.1773 or Streptomyces_massiliensis_AP10.RAST.CDS.1981 or Streptomyces_massiliensis_AP10.RAST.CDS.6431 or Streptomyces_massiliensis_AP10.RAST.CDS.4537)

18. methylmalonate-semialdehyde dehydrogenase, EC 1.2.1.27
   2-methyl-3-oxopropanoate + CoA + NAD+ => CO2 + NADH + Propanoyl-CoA  (cytosol)
   Genes: Streptomyces_massiliensis_AP10.RAST.CDS.4509

19. (S)-2-methylbutanoyl-CoA:oxygen 2,3-oxidoreductase, EC 1.3.8.1
   2 2-methylbutanoyl-CoA(4-) + O2 => 2 2-methylcrotonoyl-CoA(4-) + 2 H2O  (cytosol)
   Genes: Streptomyces_massiliensis_AP10.RAST.CDS.7047 or Streptomyces_massiliensis_AP10.RAST.CDS.1983 or Streptomyces_massiliensis_AP10.RAST.CDS.4591 or Streptomyces_massiliensis_AP10.RAST.CDS.582 or Streptomyces_massiliensis_AP10.RAST.CDS.1361 or Streptomyces_massiliensis_AP10.RAST.CDS.6457 or Streptomyces_massiliensis_AP10.RAST.CDS.5813

20. 3-Methylbutanoyl-CoA:(acceptor) 2,3-oxidoreductase, EC 1.3.8.4
   FAD + Isovaleryl-CoA <=> 3-methylbut-2-enoyl-CoA(4-) + FADH2  (cytosol)
   Genes: Streptomyces_massiliensis_AP10.RAST.CDS.4193

21. Methylcrotonyl-CoA carboxylase, EC 6.4.1.4
   3-methylbut-2-enoyl-CoA(4-) + ATP + Bicarbonate <=> trans-3-methylglutaconyl-CoA(5-) + ADP + H+ + phosphate  (cytosol)
   Genes: (Streptomyces_massiliensis_AP10.RAST.CDS.4191 or Streptomyces_massiliensis_AP10.RAST.CDS.4190) or ((Streptomyces_massiliensis_AP10.RAST.CDS.4189 or Streptomyces_massiliensis_AP10.RAST.CDS.4188) and unknown gene)

22. (S)-3-Hydroxy-3-methylglutaryl-CoA hydro-lyase, EC 4.2.1.18
   Hydroxymethylglutaryl-CoA <=> trans-3-methylglutaconyl-CoA(5-) + H2O  (cytosol)
   Genes: Streptomyces_massiliensis_AP10.RAST.CDS.7402

23. acyl-CoA dehydrogenase (Isobutiryl-CoA), EC 1.3.8.1
   2 isobutyryl-CoA(4-) + O2 => 2 2-Methylprop-2-enoyl-CoA + 2 H2O  (cytosol)
   Genes: Streptomyces_massiliensis_AP10.RAST.CDS.6457 or Streptomyces_massiliensis_AP10.RAST.CDS.1361 or Streptomyces_massiliensis_AP10.RAST.CDS.5813 or Streptomyces_massiliensis_AP10.RAST.CDS.582 or Streptomyces_massiliensis_AP10.RAST.CDS.4591 or Streptomyces_massiliensis_AP10.RAST.CDS.1983 or Streptomyces_massiliensis_AP10.RAST.CDS.7047

24. dihydroxy-acid dehydratase (2,3-dihydroxy-3-methylbutanoate), EC 4.2.1.9
   (R)-2,3-Dihydroxy-3-methylbutanoate => 3-methyl-2-oxobutanoate + H2O  (cytosol)
   Genes: Streptomyces_massiliensis_AP10.RAST.CDS.2997 or Streptomyces_massiliensis_AP10.RAST.CDS.4354

25. 3-methyl-2-oxobutanoate synthase, EC 2.3.3.13, 4.1.3.12
   3-Carboxy-3-hydroxy-4-methylpentanoate + CoA + H+ <=> 3-methyl-2-oxobutanoate + Acetyl-CoA + H2O  (cytosol)
   Genes: Streptomyces_massiliensis_AP10.RAST.CDS.4715

26. Valine dehydrogenase (NAD+), EC 1.4.1.23
   H2O + NAD+ + L-valine <=> 3-methyl-2-oxobutanoate + H+ + NADH + Ammonium  (cytosol)
   Genes: Streptomyces_massiliensis_AP10.RAST.CDS.106

27. Valine Transaminase, EC 2.6.1.42, 2.6.1.6
   2-Oxoglutarate + L-valine <=> 3-methyl-2-oxobutanoate + L-glutamate  (cytosol)
   Genes: Streptomyces_massiliensis_AP10.RAST.CDS.473

28. Isoleucine Transaminase, EC 2.6.1.42
   2-Oxoglutarate + L-isoleucine <=> 3-methyl-2-oxopentanoate + L-glutamate  (cytosol)
   Genes: Streptomyces_massiliensis_AP10.RAST.CDS.473

29. Leucine Transaminase, EC 2.6.1.42, 2.6.1.6, 2.6.1.67
   2-Oxoglutarate + L-leucine <=> 4-methyl-2-oxopentanoate + L-glutamate  (cytosol)
   Genes: Streptomyces_massiliensis_AP10.RAST.CDS.473

30. Dihydroxy-acid dehydratase (2,3-dihydroxy-3-methylpentanoate), EC 4.2.1.9
   (R)-2,3-Dihydroxy-3-methylpentanoate => 3-methyl-2-oxopentanoate + H2O  (cytosol)
   Genes: Streptomyces_massiliensis_AP10.RAST.CDS.4354 or Streptomyces_massiliensis_AP10.RAST.CDS.2997

31. 3-isopropylmalate dehydrogenase (EC 1.1.1.85)
   3-Carboxy-2-hydroxy-4-methylpentanoate + NAD+ <=> 3-Carboxy-4-methyl-2-oxopentanoate + H+ + NADH  (cytosol)
   Genes: Streptomyces_massiliensis_AP10.RAST.CDS.472

32. 3-isopropylmalate dehydratase, EC 4.2.1.33
   3-Carboxy-2-hydroxy-4-methylpentanoate <=> 2-Isopropylmaleate + H2O  (cytosol)
   Genes: Streptomyces_massiliensis_AP10.RAST.CDS.488 or Streptomyces_massiliensis_AP10.RAST.CDS.487 or (Streptomyces_massiliensis_AP10.RAST.CDS.488 and Streptomyces_massiliensis_AP10.RAST.CDS.487)

33. 2-isopropylmalate hydratase, EC 4.2.1.33
   2-Isopropylmaleate + H2O <=> 3-Carboxy-3-hydroxy-4-methylpentanoate  (cytosol)
   Genes: Streptomyces_massiliensis_AP10.RAST.CDS.488 or Streptomyces_massiliensis_AP10.RAST.CDS.487 or (Streptomyces_massiliensis_AP10.RAST.CDS.488 and Streptomyces_massiliensis_AP10.RAST.CDS.487)

34. ketol-acid reductoisomerase (2,3-dihydroxy-3-methylbutanoate), EC 1.1.1.86
   (R)-2,3-Dihydroxy-3-methylbutanoate + NADP+ <=> (S)-2-Acetolactate + H+ + NADPH  (cytosol)
   Genes: Streptomyces_massiliensis_AP10.RAST.CDS.455

35. (S)-2-Acetolactate isomerase, EC 5.4.99.3, 1.1.1.86
   (S)-2-Acetolactate <=> 2-Oxo-3-hydroxyisovalerate  (cytosol)
   Genes: Streptomyces_massiliensis_AP10.RAST.CDS.455

36. ketol-acid reductoisomerase (2,3-dihydroxy-3-methylbutanoate), EC 1.1.1.86
   (R)-2,3-Dihydroxy-3-methylbutanoate + NADP+ <=> 2-Oxo-3-hydroxyisovalerate + H+ + NADPH  (cytosol)
   Genes: Streptomyces_massiliensis_AP10.RAST.CDS.455

37. L-leucine:NAD+ oxidoreductase(deaminating) irreversible
   H2O + L-leucine + NAD+ => 4-methyl-2-oxopentanoate + H+ + NADH + Ammonium  (cytosol)
   Genes: Streptomyces_massiliensis_AP10.RAST.CDS.106

38. ile-L[c]:nad[c]+ oxidoreductase(deaminating) irreversible
   H2O + L-isoleucine + NAD+ => 3-methyl-2-oxopentanoate + H+ + NADH + Ammonium  (cytosol)
   Genes: Streptomyces_massiliensis_AP10.RAST.CDS.106

39. 2-Methylacetyl-CoA thiolase, EC 2.3.1.16
   2-methylacetoacetyl-CoA(4-) + CoA => Acetyl-CoA + Propanoyl-CoA  (cytosol)
   Genes: Streptomyces_massiliensis_AP10.RAST.CDS.6429 or Streptomyces_massiliensis_AP10.RAST.CDS.6179 or Streptomyces_massiliensis_AP10.RAST.CDS.3538 or Streptomyces_massiliensis_AP10.RAST.CDS.1372 or Streptomyces_massiliensis_AP10.RAST.CDS.4153

40. methylmalonate-semialdehyde dehydrogenase (malonic semialdehyde), EC 1.2.1.27
   CoA + 3-oxopropanoate + NAD+ => Acetyl-CoA + CO2 + NADH  (cytosol)
   Genes: Streptomyces_massiliensis_AP10.RAST.CDS.4509

Subsystem: Valine, leucine, and isoleucine metabolism